Organism: Selaginella moellendorffii
Source: MapMan bin assignment (PLAZA 5.0)

Hydroxyproline (9):
SMO134G0201, SMO140G0053, SMO141G0039, SMO143G0317, SMO147G0298, SMO215G0010, SMO329G0009, SMO329G0033, SMO356G0065

Serine/threonine (3):
SMO334G0063 SMO348G0028 SMO347G0623

MapMan bin: Protein modification > glycosylation > O-linked glycosylation
Identifier: 18.1.2
Parent bin: Protein modification > glycosylation
Child terms with annotated genes: Protein modification > glycosylation > O-linked glycosylation > hydroxyproline O-linked glycosylation (9); Protein modification > glycosylation > O-linked glycosylation > serine/threonine O-linked glycosylation (3)
